A KEGG organism pathway
Organism: Drepanopeziza brunnea (Eukaryotes > Fungi > Ascomycetes > Leotiomycetes)
The steps and any description are KEGG's general ones. This genome's genes are matched to them by orthology.

## Genes
MBM_01767: heat shock protein [K03283]
MBM_03982: heat shock protein SSB [K03283]
MBM_08524: SNW domain-containing protein 1 [K06063]
MBM_03454: peptidyl-prolyl cis-trans isomerase [K09567; EC 5.2.1.8]
MBM_01798: ubiquitin-protein ligase E4 [K10599; EC 2.3.2.27]
MBM_02544: small nuclear ribonucleoprotein [K11086]
MBM_01438: small nuclear ribonucleoprotein D1 [K11087]
MBM_01137: LSM domain-containing protein [K11088]
MBM_04288: U1 small nuclear ribonucleoprotein A [K11091]
MBM_00841: U2 small nuclear ribonucleoprotein A' [K11092]
MBM_02836: U1 small nuclear ribonucleoprotein 70kDa [K11093]
MBM_04647: U1 small nuclear ribonucleoprotein C [K11095]
MBM_02792: small nuclear ribonucleoprotein D2 [K11096]
MBM_01700: LSM domain-containing protein [K11097]
MBM_07409: LSM domain-containing protein [K11098]
MBM_03429: LSM domain-containing protein [K11099]
MBM_08966: U4/U6.U5 tri-snRNP-associated protein 1 [K11984]
MBM_02326: small nuclear ribonucleoprotein LSM2 [K12621]
MBM_01032: U6 snRNP-associated protein Lsm3 [K12622]
MBM_07791: LSM domain-containing protein [K12624]
MBM_06226: putative U6 snRNA-associated Sm-like protein LSm6 [K12625]
MBM_07225: LSM domain-containing protein [K12626]
MBM_00102: U4/U6 small nuclear ribonucleoprotein PRP4 [K12662]
MBM_05191: peptidyl-prolyl cis-trans isomerase ppi1 [K12733; EC 5.2.1.8]
MBM_05915: dead box ATP-dependent rna helicase [K12811; EC 5.6.2.7]
MBM_07342: DEAD/DEAH box helicase [K12812; EC 5.6.2.7]
MBM_08902: helicase associated domain-containing protein [K12813; EC 5.6.2.6]
MBM_02403: pre-mRNA splicing factor ATP-dependent RNA helicase prp16 [K12815; EC 5.6.2.6]
MBM_00939: pre-mRNA-processing factor 17 [K12816]
MBM_08848: pre-mRNA-splicing factor 18 [K12817]
MBM_00727: ATP-dependent RNA helicase DHX8 [K12818; EC 5.6.2.6]
MBM_00647: pre-mRNA-processing factor SLU7 [K12819]
MBM_05212: pre-mRNA-splicing factor ATP-dependent RNA helicase prp16 [K12820; EC 5.6.2.6]
MBM_05766: pre-mRNA-processing factor 40 [K12821]
MBM_07085: putative ATP-dependent RNA helicase dbp2 [K12823; EC 5.6.2.7]
MBM_00642: splicing factor 3A subunit 1 [K12825]
MBM_08582: splicing factor 3A subunit 2 [K12826]
MBM_02719: splicing factor 3A subunit 3 [K12827]
MBM_01423: splicing factor 3B subunit 1 [K12828]
MBM_05510: splicing factor 3B subunit 2 [K12829]
MBM_00202: splicing factor 3B subunit 3 [K12830]
MBM_03207: splicing factor 3B subunit 4 [K12831]
MBM_07216: splicing factor 3B subunit 5 [K12832]
MBM_01277: pre-mRNA branch site protein p14 [K12833]
MBM_08745: PHD finger-like domain-containing protein 5A [K12834]
MBM_06195: splicing factor U2AF 35 kDa subunit [K12836]
MBM_01415: splicing factor U2AF 65 kDa subunit [K12837]
MBM_06449: survival of motor neuron-related-splicing factor 30 [K12839]
MBM_08050: splicing factor 45 [K12840]
MBM_05885: U2-associated protein SR140 [K12842]
MBM_09578: U4/U6 small nuclear ribonucleoprotein PRP3 [K12843]
MBM_05920: U4/U6 small nuclear ribonucleoprotein PRP31 [K12844]
MBM_04703: U4/U6 small nuclear ribonucleoprotein SNU13 [K12845]
MBM_05687: U4/U6.U5 tri-snRNP-associated protein 3 [K12846]
MBM_05429: U4/U6.U5 tri-snRNP-associated protein 2 [K12847]
MBM_07550: pre-mRNA-splicing factor 38A [K12849]
MBM_03425: 116 kDa U5 small nuclear ribonucleoprotein component [K12852]
MBM_01399: Sec63 Brl domain-containing protein [K12854; EC 5.6.2.6]
MBM_08866: pre-mRNA-processing factor 6 [K12855]
MBM_01939: pre-mRNA-processing factor 8 [K12856]
MBM_04669: Prp8 binding protein [K12857]
MBM_08302: pre-mRNA-splicing ATP-dependent RNA helicase PRP28 [K12858; EC 5.6.2.7]
MBM_02049: U5 snRNP protein, DIM1 family [K12859]
MBM_00810: myb-like DNA-binding domain-containing protein [K12860]
MBM_05063: BCAS2 family protein [K12861]
MBM_06015: pre-mRNA splicing factor prp46 [K12862]
MBM_00353: protein CWC15 [K12863]
MBM_00526: beta-catenin-like protein 1 [K12864]
MBM_04290: pre-mRNA-splicing factor SYF1 [K12867]
MBM_00308: pre-mRNA-splicing factor SYF2 [K12868]
MBM_05921: crooked neck [K12869]
MBM_09372: pre-mRNA-splicing factor ISY1 [K12870]
MBM_07151: coiled-coil domain-containing protein 12 [K12871]
MBM_07593: pre-mRNA-splicing factor RBM22/SLT11 [K12872]
MBM_03629: bud site selection protein 31 [K12873]
MBM_03642: intron-binding protein aquarius [K12874]
MBM_03487: RNA-binding protein 8A [K12876]
MBM_05747: Mago nashi domain protein [K12877]
MBM_03643: guanylate kinase [K12878]
MBM_00536: THO complex subunit 2 [K12879]
MBM_09781: WD domain-containing protein [K12880]
MBM_04801: RNA binding protein [K12881]
MBM_09545: protein mlo3-like protein [K12881]
MBM_03206: cap binding protein [K12882]
MBM_04453: nuclear cap binding protein subunit 2 [K12883]
MBM_02718: eukaryotic initiation factor 4A-12 [K13025; EC 5.6.2.7]
MBM_00177: splicing factor 1 [K13095]
MBM_00569: pre-mRNA-splicing factor CWC26 [K13106]
MBM_09355: RNA-binding motif protein, X-linked 2 [K13107]
MBM_04016: smad nuclear-interacting protein 1 [K13108]
MBM_06145: putative THO complex subunit 5 [K13174]
MBM_03595: pre-mRNA-splicing factor CWC25 [K28450]
MBM_08541: pre-mRNA-splicing factor SPP2 [K28512]
MBM_06929: splicing factor YJU2 [K28527]

Name of this pathway: Spliceosome - Drepanopeziza brunnea
KEGG pathway mbe03040
Class: Genetic Information Processing > Transcription
